A KEGG organism pathway
Organism: Aphidius gifuensis (Eukaryotes > Animals > Insects > Hymenoptera)
Projected from a reference pathway through KEGG orthologs, so not all of it need apply to this organism.

[Genes]
122859055: proton-coupled folate transporter-like [K14613]
Mthfs (122852382): 5-formyltetrahydrofolate cyclo-ligase [K01934; EC 6.3.3.2]
pug (122855822): C-1-tetrahydrofolate synthase, cytoplasmic isoform X1 [K00288; EC 1.5.1.5, 3.5.4.9, 6.3.4.3]
122851034: folylpolyglutamate synthase, mitochondrial-like [K01930; EC 6.3.2.17]
122851035: folylpolyglutamate synthase, mitochondrial-like [K01930; EC 6.3.2.17]
Fpgs1 (122852732): folylpolyglutamate synthase, mitochondrial-like [K01930; EC 6.3.2.17]
Dhfr (122852746): dihydrofolate reductase [K00287; EC 1.5.1.3]
Shmt (122851585): serine hydroxymethyltransferase isoform X1 [K00600; EC 2.1.2.1]
Ts (122858002): thymidylate synthase [K00560; EC 2.1.1.45]
122853012: ATP-binding cassette sub-family C member 4-like [K05673]
122853220: probable multidrug resistance-associated protein lethal(2)03659 [K05673]
122853221: probable multidrug resistance-associated protein lethal(2)03659 [K05673]
122860722: ATP-binding cassette sub-family C member 4-like [K05673]
122860730: probable multidrug resistance-associated protein lethal(2)03659 [K05673]
122860731: probable multidrug resistance-associated protein lethal(2)03659 [K05673]
122860732: probable multidrug resistance-associated protein lethal(2)03659 [K05673]
122860733: ATP-binding cassette sub-family C member 4-like [K05673]
122860738: probable multidrug resistance-associated protein lethal(2)03659 [K05673]
122851321: homocysteine S-methyltransferase 1-like [K00547; EC 2.1.1.10]
122852498: homocysteine S-methyltransferase 1-like [K00547; EC 2.1.1.10]

Name of this pathway: Folate transport and metabolism - Aphidius gifuensis
KEGG pathway agif04981
Class: Organismal Systems > Digestive system
